A KEGG organism pathway
Organism: Mycobacterium branderi (Prokaryotes > Bacteria > Actinomycetota > Mycobacterium)
Projected from a reference pathway through KEGG orthologs, so not all of it need apply to this organism.

## Interactions and regulation (reference wiring, genes placed by orthology)
- Key: -> activation, -| inhibition, => induced expression, =| repressed expression, --- binding, -+- dissociation, ..> indirect effect, -/- lost interaction, ... state change.
- Orthophosphate is linked to senX3 (relation type not given)
- senX3 -> regX3 (phosphorylation)
- regX3 => pstS2_1 group (pstS2_1, pstS, pstS2_2, MBRA_23310 [pstS]); senX3
- Potassium cation -> kdpD
- kdpD -> MBRA_26660 [kdpE] (phosphorylation)
- MBRA_26660 [kdpE] => kdpA; kdpB; kdpC
- mprB -> mprA (phosphorylation)
- mprA => MBRA_25730 [pepD]
- CO is linked to devS/dosT/MBRA_29240 [devS] (relation type not given)
- devS/dosT/MBRA_29240 [devS] -> MBRA_29040 [devR] (phosphorylation)
- Nitric oxide is linked to devS/dosT/MBRA_29240 [devS] (relation type not given)
- Oxygen is linked to prrB/MBRA_09830 [prrB] (relation type not given)
- prrB/MBRA_09830 [prrB] -> prrA_1 (phosphorylation)
- trcS -> trcR (phosphorylation)
- mtrB -> mtrA (phosphorylation)
- mtrA => dnaA
- glnD -> glnB

## Genes
- senX3 (MBRA_09120): sensor-like histidine kinase senX3 [K07768; EC 2.7.13.3]
- regX3 (MBRA_09110): sensory transduction protein regX3 [K07776]
- pstS2_1 (MBRA_04180): phosphate-binding protein PstS 3 [K02040]
- pstS (MBRA_22220): phosphate-binding protein PstS [K02040]
- pstS2_2 (MBRA_23270): phosphate-binding protein PstS [K02040]
- MBRA_23310: phosphate-binding protein PstS [K02040]
- MBRA_30530: hypothetical protein [K04771; EC 3.4.21.107]
- htrA (MBRA_30090): serine protease HtrA [K04771; EC 3.4.21.107]
- kdpD (MBRA_26670): sensor protein KdpD [K07646; EC 2.7.13.3]
- MBRA_26660: DNA-binding response regulator [K07667]
- kdpA (MBRA_26700): potassium-transporting ATPase potassium-binding subunit [K01546]
- kdpB (MBRA_26690): potassium-transporting ATPase ATP-binding subunit [K01547; EC 7.2.2.6]
- kdpC (MBRA_26680): potassium-transporting ATPase KdpC subunit [K01548]
- MBRA_42620: heme A synthase [K02259; EC 1.17.99.9]
- mprB (MBRA_25720): signal transduction histidine-protein kinase/phosphatase MprB [K07653; EC 2.7.13.3]
- mprA (MBRA_25710): response regulator MprA [K07669]
- MBRA_25730: serine protease [K08372; EC 3.4.21.-]
- mtrB (MBRA_03390): sensor histidine kinase MtrB [K07654; EC 2.7.13.3]
- mtrA (MBRA_03400): DNA-binding response regulator MtrA [K07670]
- dnaA (MBRA_16190): chromosomal replication initiator protein DnaA [K02313]
- MBRA_09830: two-component sensor histidine kinase [K07655; EC 2.7.13.3]
- prrB (MBRA_24670): sensor-type histidine kinase PrrB [K07655; EC 2.7.13.3]
- prrA_1 (MBRA_24680): transcriptional regulatory protein PrrA [K07671]
- trcS (MBRA_26750): two-component sensor histidine kinase [K07656; EC 2.7.13.3]
- trcR (MBRA_26760): DNA-binding response regulator [K07672]
- lpqR (MBRA_22760): D-alanyl-D-alanine dipeptidase [K08641; EC 3.4.13.22]
- MBRA_30150: CoA ester lyase [K01644; EC 4.1.3.34]
- MBRA_33170: putative citrate lyase beta subunit [K01644; EC 4.1.3.34]
- MBRA_43660: malyl-CoA lyase [K01644; EC 4.1.3.34]
- MBRA_30260: malate dehydrogenase [K00027; EC 1.1.1.38]
- mez (MBRA_29770): NAD-dependent malic enzyme [K00027; EC 1.1.1.38]
- MBRA_01130: nitrate reductase subunit alpha [K00370; EC 1.7.5.1, 1.7.99.-]
- narG (MBRA_28480): nitrate reductase alpha subunit [K00370; EC 1.7.5.1, 1.7.99.-]
- MBRA_01140: nitrate reductase subunit beta [K00371; EC 1.7.5.1, 1.7.99.-]
- narH (MBRA_28490): nitrate reductase subunit beta [K00371; EC 1.7.5.1, 1.7.99.-]
- MBRA_55220: nitrate reductase subunit gamma [K00374; EC 1.7.5.1, 1.7.99.-]
- MBRA_01160: nitrate reductase subunit gamma [K00374; EC 1.7.5.1, 1.7.99.-]
- narI (MBRA_28510): nitrate reductase subunit gamma [K00374; EC 1.7.5.1, 1.7.99.-]
- narJ_1 (MBRA_01150): nitrate reductase molybdenum cofactor assembly chaperone [K00373]
- narJ_2 (MBRA_28500): nitrate reductase molybdenum cofactor assembly chaperone [K00373]
- MBRA_55150: sensor histidine kinase [K07675; EC 2.7.13.3]
- devS (MBRA_29030): redox sensor histidine kinase response regulator DevS [K07682; EC 2.7.13.3]
- MBRA_29240: diguanylate cyclase [K07682; EC 2.7.13.3]
- dosT (MBRA_29660): hypoxia sensor histidine kinase response regulator DosT [K07682; EC 2.7.13.3]
- MBRA_29040: DNA-binding response regulator [K07695]
- MBRA_18850: conjugal transfer protein [K02283; EC 7.4.2.8]
- MBRA_18860: hypothetical protein [K12510]
- glnD (MBRA_48020): bifunctional uridylyltransferase/uridylyl-removing enzyme [K00990; EC 2.7.7.59]
- glnB (MBRA_48030): nitrogen regulatory protein P-II [K04751]
- glnA2 (MBRA_35880): putative glutamine synthetase 2 [K01915; EC 6.3.1.2]
- glnA1 (MBRA_36000): glutamine synthetase 1 [K01915; EC 6.3.1.2]
- glnA3 (MBRA_38960): glutamine synthetase GlnA [K01915; EC 6.3.1.2]
- fadA4 (MBRA_31070): putative acetyl-CoA acetyltransferase [K00626; EC 2.3.1.9]
- MBRA_31440: acetyl-CoA acetyltransferase [K00626; EC 2.3.1.9]
- MBRA_39200: acetyl-CoA acetyltransferase [K00626; EC 2.3.1.9]
- atoB_2 (MBRA_51020): acetyl-CoA acetyltransferase [K00626; EC 2.3.1.9]
- MBRA_56700: acetyl-CoA acetyltransferase [K00626; EC 2.3.1.9]
- atoB_3 (MBRA_57600): acetyl-CoA acetyltransferase [K00626; EC 2.3.1.9]
- MBRA_57730: acetyl-CoA acetyltransferase [K00626; EC 2.3.1.9]
- MBRA_57960: acetyl-CoA acetyltransferase [K00626; EC 2.3.1.9]
- fadA2 (MBRA_12290): acetyl-CoA acetyltransferase [K00626; EC 2.3.1.9]
- MBRA_20130: acetyl-CoA acetyltransferase [K00626; EC 2.3.1.9]
- MBRA_20270: acetyl-CoA acetyltransferase [K00626; EC 2.3.1.9]
- ltp3 (MBRA_20500): acetyl-CoA acetyltransferase [K00626; EC 2.3.1.9]
- MBRA_21740: acetyl-CoA acetyltransferase [K00626; EC 2.3.1.9]
- fadA (MBRA_24200): acetyl-CoA acetyltransferase [K00626; EC 2.3.1.9]
- MBRA_24940: acetyl-CoA acetyltransferase [K00626; EC 2.3.1.9]
- MBRA_24950: acetyl-CoA acetyltransferase [K00626; EC 2.3.1.9]
- MBRA_25530: acetyl-CoA acetyltransferase [K00626; EC 2.3.1.9]
- fadA3 (MBRA_27020): acetyl-CoA acetyltransferase [K00626; EC 2.3.1.9]
- MBRA_31730: acetyl-CoA acetyltransferase [K00626; EC 2.3.1.9]
- MBRA_46660: hydrogenase expression protein HypE [K06282; EC 1.12.99.6]
- MBRA_46670: hydrogenase [K06281; EC 1.12.99.6]
- cheR (MBRA_25340): chemotaxis protein CheR [K00575, K13924; EC 2.1.1.80, 2.1.1.80, 3.1.1.61]
- MBRA_25320: hypothetical protein [K03412; EC 3.1.1.61, 3.5.1.44]
- cheB (MBRA_25360): chemotaxis protein CheB [K03412; EC 3.1.1.61, 3.5.1.44]
- MBRA_29400: hypothetical protein [K03412; EC 3.1.1.61, 3.5.1.44]
- MBRA_18670: Crp/Fnr family transcriptional regulator [K10914]
- MBRA_25080: putative Crp/Fnr-family transriptional regulator [K10914]
- cydA (MBRA_41210): cytochrome ubiquinol oxidase subunit I [K00425; EC 7.1.1.7]
- MBRA_12510: cytochrome ubiquinol oxidase subunit I [K00425; EC 7.1.1.7]
- cydB_2 (MBRA_41220): cytochrome c oxidase assembly protein [K00426; EC 7.1.1.7]
- cydB_1 (MBRA_12500): cytochrome c oxidase assembly protein [K00426; EC 7.1.1.7]
- ptpA (MBRA_35760): putative low molecular weight protein-tyrosine-phosphatase [K25307; EC 3.1.3.48]
- celA1 (MBRA_15380): glucanase [K01179; EC 3.2.1.4]

This pathway is Two-component system - Mycobacterium branderi.
KEGG pathway mbrd02020
Class: Environmental Information Processing > Signal transduction

Two-component signal transduction systems enable bacteria to sense, respond, and adapt to changes in their environment or in their intracellular state. Each two-component system consists of a sensor protein-histidine kinase (HK) and a response regulator (RR). In the prototypical two-component pathway, the sensor HK phosphorylates its own conserved His residue in response to a signal(s) in the environment. Subsequently, the phosphoryl group of HK is transferred onto a specific Asp residue on the RR. The activated RR can then effect changes in cellular physiology, often by regulating gene expression. Two-component pathways thus often enable cells to sense and respond to stimuli by inducing changes in transcription.
